A KEGG organism pathway
Organism: Spiractinospora alimapuensis (Prokaryotes > Bacteria > Actinomycetota > Spiractinospora)
Genes are placed on KEGG's reference pathway by orthology. The organism may not use every step.

## Reaction sequence 1 (genes listed for only part of it)
(1) L-Leucine <=> 4-Methyl-2-oxopentanoate. L-Leucine + 2-Oxoglutarate <=> 4-Methyl-2-oxopentanoate + L-Glutamate (R01090, EC 2.6.1.42). Catalysed by branched-chain amino acid aminotransferase: J4H86_23070, J4H86_25520.
(2) 4-Methyl-2-oxopentanoate + Enzyme N6-(lipoyl)lysine => [Dihydrolipoyllysine-residue (2-methylpropanoyl)transferase] S-(3-methylbutanoyl)dihydrolipoyllysine. 4-Methyl-2-oxopentanoate + Thiamin diphosphate <=> 3-Methyl-1-hydroxybutyl-ThPP + CO2 (R07601, EC 1.2.4.4). Catalysed by 2-oxoisovalerate dehydrogenase E1 component subunit alpha: pdhA (J4H86_15750), J4H86_25390; 2-oxoisovalerate dehydrogenase E1 component subunit beta: J4H86_15755, J4H86_25385. Then: 3-Methyl-1-hydroxybutyl-ThPP + Enzyme N6-(lipoyl)lysine <=> [Dihydrolipoyllysine-residue (2-methylpropanoyl)transferase] S-(3-methylbutanoyl)dihydrolipoyllysine + Thiamin diphosphate (R07602, EC 1.2.4.4). Catalysed by 2-oxoisovalerate dehydrogenase E1 component subunit alpha: pdhA, J4H86_25390; 2-oxoisovalerate dehydrogenase E1 component subunit beta: J4H86_15755, J4H86_25385.
(3) [Dihydrolipoyllysine-residue (2-methylpropanoyl)transferase] S-(3-methylbutanoyl)dihydrolipoyllysine => 3-Methylbutanoyl-CoA + Enzyme N6-(dihydrolipoyl)lysine. 3-Methylbutanoyl-CoA + Enzyme N6-(dihydrolipoyl)lysine <=> CoA + [Dihydrolipoyllysine-residue (2-methylpropanoyl)transferase] S-(3-methylbutanoyl)dihydrolipoyllysine (R04097, EC 2.3.1.168). Catalysed by 2-oxoisovalerate dehydrogenase E2 component (dihydrolipoyl transacylase): J4H86_15760, J4H86_25380.
(4) Enzyme N6-(dihydrolipoyl)lysine => Enzyme N6-(lipoyl)lysine. Enzyme N6-(dihydrolipoyl)lysine + NAD+ <=> Enzyme N6-(lipoyl)lysine + NADH + H+ (R07618, EC 1.8.1.4). Catalysed by dihydrolipoyl dehydrogenase: lpdA (J4H86_05630).
(5) From the product of step 3: 3-Methylbutanoyl-CoA => 3-Methylcrotonyl-CoA. Reaction R04095. No gene is listed for this step.
(6) 3-Methylcrotonyl-CoA => 3-Methylglutaconyl-CoA. ATP + 3-Methylcrotonyl-CoA + HCO3- <=> ADP + Orthophosphate + 3-Methylglutaconyl-CoA (R04138, EC 6.4.1.4). Catalysed by 3-methylcrotonyl-CoA carboxylase alpha subunit: J4H86_06035.
(7) 3-Methylglutaconyl-CoA <=> (S)-3-Hydroxy-3-methylglutaryl-CoA. Reaction R02085. No gene is listed for this step.
(8) (S)-3-Hydroxy-3-methylglutaryl-CoA => Acetoacetate. (S)-3-Hydroxy-3-methylglutaryl-CoA <=> Acetyl-CoA + Acetoacetate (R01360, EC 4.1.3.4). Catalysed by hydroxymethylglutaryl-CoA lyase: J4H86_15875.

## Reaction sequence 2
(1) Propanoyl-CoA => (S)-Methylmalonyl-CoA. ATP + Propanoyl-CoA + HCO3- <=> ADP + Orthophosphate + (S)-Methylmalonyl-CoA (R01859, EC 6.4.1.3). Catalysed by propionyl-CoA/long-chain acyl-CoA carboxylase carboxyl transferase subunit: J4H86_20280; acyl-CoA carboxylase epsilon subunit: J4H86_20275.
(2) (S)-Methylmalonyl-CoA <=> (R)-Methylmalonyl-CoA. (R)-Methylmalonyl-CoA <=> (S)-Methylmalonyl-CoA (R02765, EC 5.1.99.1). Catalysed by methylmalonyl-CoA/ethylmalonyl-CoA epimerase: mce (J4H86_11280).
(3) (R)-Methylmalonyl-CoA <=> Succinyl-CoA (R00833, EC 5.4.99.2). Catalysed by methylmalonyl-CoA mutase: scpA (J4H86_17020), J4H86_17025.

## Further reactions
- 3-Methyl-2-oxobutanoic acid + Thiamin diphosphate => 2-Methyl-1-hydroxypropyl-ThPP. 3-Methyl-2-oxobutanoic acid + Thiamin diphosphate <=> 2-Methyl-1-hydroxypropyl-ThPP + CO2 (R07599, EC 1.2.4.4). Catalysed by 2-oxoisovalerate dehydrogenase E1 component subunit alpha: pdhA, J4H86_25390; 2-oxoisovalerate dehydrogenase E1 component subunit beta: J4H86_15755, J4H86_25385.
- 2-Methyl-1-hydroxypropyl-ThPP + Enzyme N6-(lipoyl)lysine <=> [Dihydrolipoyllysine-residue (2-methylpropanoyl)transferase] S-(2-methylpropanoyl)dihydrolipoyllysine + Thiamin diphosphate (R07600, EC 1.2.4.4). Catalysed by 2-oxoisovalerate dehydrogenase E1 component subunit alpha: pdhA, J4H86_25390; 2-oxoisovalerate dehydrogenase E1 component subunit beta: J4H86_15755, J4H86_25385.
- (S)-3-Methyl-2-oxopentanoic acid + Thiamin diphosphate => 2-Methyl-1-hydroxybutyl-ThPP. (S)-3-Methyl-2-oxopentanoic acid + Thiamin diphosphate <=> 2-Methyl-1-hydroxybutyl-ThPP + CO2 (R07603, EC 1.2.4.4). Catalysed by 2-oxoisovalerate dehydrogenase E1 component subunit alpha: pdhA, J4H86_25390; 2-oxoisovalerate dehydrogenase E1 component subunit beta: J4H86_15755, J4H86_25385.
- Enzyme N6-(lipoyl)lysine + 2-Methyl-1-hydroxybutyl-ThPP => [Dihydrolipoyllysine-residue (2-methylpropanoyl)transferase] S-(2-methylbutanoyl)dihydrolipoyllysine + Thiamin diphosphate. 2-Methyl-1-hydroxybutyl-ThPP + Enzyme N6-(lipoyl)lysine <=> [Dihydrolipoyllysine-residue (2-methylpropanoyl)transferase] S-(2-methylbutanoyl)dihydrolipoyllysine + Thiamin diphosphate (R07604, EC 1.2.4.4). Catalysed by 2-oxoisovalerate dehydrogenase E1 component subunit alpha: pdhA, J4H86_25390; 2-oxoisovalerate dehydrogenase E1 component subunit beta: J4H86_15755, J4H86_25385.
- [Dihydrolipoyllysine-residue (2-methylpropanoyl)transferase] S-(2-methylbutanoyl)dihydrolipoyllysine => (S)-2-Methylbutanoyl-CoA + Enzyme N6-(dihydrolipoyl)lysine. (S)-2-Methylbutanoyl-CoA + Enzyme N6-(dihydrolipoyl)lysine <=> CoA + [Dihydrolipoyllysine-residue (2-methylpropanoyl)transferase] S-(2-methylbutanoyl)dihydrolipoyllysine (R03174, EC 2.3.1.168). Catalysed by 2-oxoisovalerate dehydrogenase E2 component (dihydrolipoyl transacylase): J4H86_15760, J4H86_25380.
- (S)-2-Methylbutanoyl-CoA => 2-Methylbut-2-enoyl-CoA. (S)-2-Methylbutanoyl-CoA + Acceptor <=> 2-Methylbut-2-enoyl-CoA + Reduced acceptor (R03172, EC 1.3.8.5). Catalysed by short-chain 2-methylacyl-CoA dehydrogenase: J4H86_06040.
- 2-Methylbut-2-enoyl-CoA => (2S,3S)-3-Hydroxy-2-methylbutanoyl-CoA. (2S,3S)-3-Hydroxy-2-methylbutanoyl-CoA <=> 2-Methylbut-2-enoyl-CoA + H2O (R04204, EC 4.2.1.17). Catalysed by enoyl-CoA hydratase: J4H86_22790.
- 2-Methylacetoacetyl-CoA => Propanoyl-CoA + Acetyl-CoA. Propanoyl-CoA + Acetyl-CoA <=> CoA + 2-Methylacetoacetyl-CoA (R00927, EC 2.3.1.16). Catalysed by acetyl-CoA acyltransferase: J4H86_00705, J4H86_17345.
- Acetyl-CoA <=> Acetoacetyl-CoA. 2 Acetyl-CoA <=> CoA + Acetoacetyl-CoA (R00238, EC 2.3.1.16, 2.3.1.9). Catalysed by acetyl-CoA C-acetyltransferase: J4H86_17345, J4H86_11285, J4H86_21905; acetyl-CoA acyltransferase: J4H86_00705, J4H86_17345.
- [Dihydrolipoyllysine-residue (2-methylpropanoyl)transferase] S-(2-methylpropanoyl)dihydrolipoyllysine => 2-Methylpropanoyl-CoA + Enzyme N6-(dihydrolipoyl)lysine. 2-Methylpropanoyl-CoA + Enzyme N6-(dihydrolipoyl)lysine <=> CoA + [Dihydrolipoyllysine-residue (2-methylpropanoyl)transferase] S-(2-methylpropanoyl)dihydrolipoyllysine (R02662, EC 2.3.1.168). Catalysed by 2-oxoisovalerate dehydrogenase E2 component (dihydrolipoyl transacylase): J4H86_15760, J4H86_25380.
- 2-Methylpropanoyl-CoA => 2-Methylprop-2-enoyl-CoA. 2-Methylpropanoyl-CoA + Acceptor <=> 2-Methylprop-2-enoyl-CoA + Reduced acceptor (R02661, EC 1.3.8.5). Catalysed by short-chain 2-methylacyl-CoA dehydrogenase: J4H86_06040.
- 2-Methylprop-2-enoyl-CoA => (S)-3-Hydroxyisobutyryl-CoA. 2-Methylprop-2-enoyl-CoA + H2O <=> (S)-3-Hydroxyisobutyryl-CoA (R04224, EC 4.2.1.17). Catalysed by enoyl-CoA hydratase: J4H86_22790.
- (S)-3-Hydroxyisobutyrate <=> (S)-Methylmalonate semialdehyde. (S)-3-Hydroxyisobutyrate + NAD+ <=> (S)-Methylmalonate semialdehyde + NADH + H+ (R05066, EC 1.1.1.31). Catalysed by 3-hydroxyisobutyrate dehydrogenase: J4H86_20490.
- (S)-Methylmalonate semialdehyde => Methylmalonate. (S)-Methylmalonate semialdehyde + NAD+ + H2O <=> Methylmalonate + NADH + H+ (R03869, EC 1.2.1.3). Catalysed by aldehyde dehydrogenase (NAD+): J4H86_09450, J4H86_26810.
- 3-Methylcrotonyl-CoA <=> 3-Hydroxyisovaleryl-CoA. 3-Hydroxyisovaleryl-CoA <=> 3-Methylcrotonyl-CoA + H2O (R04137, EC 4.2.1.17). Catalysed by enoyl-CoA hydratase: J4H86_22790.
- Acetoacetate => Acetoacetyl-CoA. ATP + Acetoacetate + CoA <=> AMP + Diphosphate + Acetoacetyl-CoA (R01357, EC 6.2.1.16). Catalysed by acetoacetyl-CoA synthetase: J4H86_09680.
- L-Valine <=> 3-Methyl-2-oxobutanoic acid. L-Valine + 2-Oxoglutarate <=> 3-Methyl-2-oxobutanoic acid + L-Glutamate (R01214, EC 2.6.1.42). Catalysed by branched-chain amino acid aminotransferase: J4H86_23070, J4H86_25520.
- L-Isoleucine <=> (S)-3-Methyl-2-oxopentanoic acid. L-Isoleucine + 2-Oxoglutarate <=> (S)-3-Methyl-2-oxopentanoic acid + L-Glutamate (R02199, EC 2.6.1.42). Catalysed by branched-chain amino acid aminotransferase: J4H86_23070, J4H86_25520.

The pathway described above: Valine, leucine and isoleucine degradation - Spiractinospora alimapuensis
KEGG pathway saiu00280
Class: Metabolism > Amino acid metabolism
